Chlorella Ohadii GEM (fayazsoleymani/c_ohadii_GEM): UMP biosynthesis II
Organism: Chlorella ohadii
5 reactions and 5 genes.

- carbamoyl phosphate + L-aspartate => N-carbamoyl-L-aspartate + phosphate + H+ in the cytoplasm. aspartate transcarbamylase;aspartate carbamoyltransferase (EC 2.1.3.2), encoded by KAI7835629.1. KEGG R01397.
- Man8-GlcNAc2-protein-A123B12 + H2O => beta-D-mannopyranose + Man7GlcNAc2-protein-A123B2 in the cytoplasm. Man8GlcNAc2 isomer 8A1,2,3B1,2 1,2-alpha-mannosidase, encoded by KAI7835449.1 or KAI7837180.1.
- H2O + GMP => guanosine + phosphate in the cytoplasm. 5'-GMP-nucleotidase;guanosine-5'-phosphate phosphohydrolase;GMP 5'-nucleotidase (EC 3.1.3.5), encoded by KAI7836112.1 or KAI7837934.1. KEGG R01227.
- (S)-2,3,4,5-tetrahydrodipicolinate [cytoplasm] => (S)-2,3,4,5-tetrahydrodipicolinate [mitochondrion]. tRXN_DELTA1-PIPERIDEINE-2-6-DICARBOXYLATE_cy_mi, no gene assigned.
- alpha-carotene [cytoplasm] => alpha-carotene [endoplasmicReticulum]. tRXN_CPD1F-118_cy_en, no gene assigned.

Genes: KAI7835629.1, KAI7835449.1, KAI7837180.1, KAI7836112.1, KAI7837934.1